Primary bile acid biosynthesis in Staphylococcus singaporensis
Subsystem of 2742142.6 (emmamglass/ProbioticsAndWomensHealth), a genome-scale metabolic model of Staphylococcus singaporensis. It holds 4 reactions and 1 gene.
The model file names no subsystems; reactions are grouped by the subsystem or pathway that their identifiers have in BiGG, VMH, KEGG or MetaCyc, so a group may be only a fragment of its pathway.
Gene identifiers with a prefix, such as cbf:CLI_2250, appear to be sequence matches in KEGG and can belong to other species.

- Glycochenodeoxycholate + H2O <-> Chenodiol + Glycine in the cytosol. Glycochenodeoxycholate amidohydrolase (EC 3.5.1.24), encoded by cbf:CLI_2250.
- Glycocholate + H2O <-> Cholate + Glycine in the cytosol. Glycocholate amidohydrolase (EC 3.5.1.24), encoded by cbf:CLI_2250.
- Taurocholate + H2O <-> Taurine + Cholate in the cytosol. Taurocholate amidohydrolase (EC 3.5.1.24), encoded by cbf:CLI_2250.
- Taurochenodeoxycholate + H2O <-> Taurine + Chenodiol in the cytosol. chenodeoxycholoyltaurine amidohydrolase (EC 3.5.1.24, 3.5.1.74), encoded by cbf:CLI_2250.